L-alanine biosynthesis III

Organism: Kalanchoe laxiflora
Source: KlaxifloraCyc enzyme list, placed on PMN pathways by enzyme name (computationally predicted pathway/genome database)

Reactions in order:
1. L-cysteine + an [L-cysteine desulfurase]-L-cysteine <=> L-alanine + an [L-cysteine desulfurase]-S-sulfanyl-L-cysteine (EC 2.8.1.7; RXN0-308)
   enzyme: L-cysteine:[protein cysteine] sulfurtransferase, encoded by Kalax.0129s0056, Kalax.0129s0057, Kalax.0731s0011, Kalax.0440s0025, Kalax.0502s0030, Kalax.0636s0026, Kalax.0262s0055, Kalax.0181s0003, Kalax.0181s0032, Kalax.0374s0017, Kalax.0374s0018

Genes (11): Kalax.0129s0056, Kalax.0129s0057, Kalax.0731s0011, Kalax.0440s0025, Kalax.0502s0030, Kalax.0636s0026, Kalax.0262s0055, Kalax.0181s0003, Kalax.0181s0032, Kalax.0374s0017, Kalax.0374s0018

Identifier: PWY0-1021
Pathway class: L-alanine Biosynthesis
Evidence in the reference record: experimental

Summary (from the reference record of this pathway):
General background: The formation of alanine, one of the most abundant amino acids in plants can be synthesized in plants via two pathways; the formation of alanine from pyruvate (see L-alanine biosynthesis II) and the usage of L-cysteine as a substrate to produce L-alanine and elemental sulfur (this pathway). The enzyme catalyzing the latter, i.e. cysteine desulfurases are essential enzymes which have been found to be required in all living organisms for the synthesis of iron-sulfur (Fe-S) clusters (for review see [PMID 15951221]). Beside the formation of those Fe-S clusters the cysteine desulfurases are involved in a number of more unspecific functions through their sulfur transferase activity. Most notably is their involvement in the PWY-5354-ARA and superpathway of thiamine diphosphate biosynthesis I which constitute cofactors essential for numerous reactions in plants (e.g. [PMID 11578927] as well as their participation in photosynthetic processes About the pathway: Arabidopsis thaliana contains two cysteine desulfurases located in mitochondria and chloroplasts. The plastidic cysteine desulfurase, i.e. NFS2 (AT1G08490) has been investigated in some detail revealing the involvement of the enzyme in Fe-S cluster biosynthesis and/or Selenium metabolism [PMID 12033984] [PMID 12427997]. The mitochondrial form of cysteine desulfurase, i.e. NFS1 (AT5G65720) has been discussed as a proof for the existence of a conserved Fe/S-cluster biosynthesis in mitochondria which is probably linked to intracellular iron homeostasis [PMID 11158531]. Proteins involved in the sulfur (SUF) protein-mediated Fe-S cluster biogenesis such as AtSufE have been shown to induce both the mitochondrial and the plastidic form of cysteine desulfursase [PMID 16437155]. Silencing of the plastidic cysteine desulfurase did not influence the mitochondrial form corroborating the finding that mitochondria and chloroplasts have separate, crucial cysteine desulfurases and Fe-S cluster assembly mechanisms [PMID 17372218].
